N-acetylneuraminate metabolism in Muntiacus muntjak

Class: Amino-sugar metabolism. Proteins placed by automatic annotation (unreviewed entries).

Member: N-acylneuraminate cytidylyltransferase (EC 2.7.7.43). Genes: FD754_015506 (A0A5N3VMX4)
  an N-acylneuraminate + CTP = a CMP-N-acyl-beta-neuraminate + diphosphate [RHEA:11344]
Member: CMP-N-acetylneuraminate monooxygenase (EC 1.14.18.2). Genes: FD754_009627 (A0A5N3WV01)
  CMP-N-acetyl-beta-neuraminate + 2 Fe(II)-[cytochrome b5] + O2 + 2 H(+) = CMP-N-glycoloyl-beta-neuraminate + 2 Fe(III)-[cytochrome b5] + H2O [RHEA:16145]
